A KEGG organism pathway
Organism: Sulfitobacter alexandrii (Prokaryotes > Bacteria > Alphaproteobacteria > Sulfitobacter)
Genes are placed on KEGG's reference pathway by orthology. The organism may not use every step.

Reactions:
  3-Cyano-L-alanine => gamma-Glutamyl-beta-cyanoalanine. 3-Cyano-L-alanine + L-Glutamate <=> gamma-Glutamyl-beta-cyanoalanine + H2O (R03970, EC 2.3.2.2). Catalysed by gamma-glutamyltranspeptidase / glutathione hydrolase: BOO69_14050, BOO69_16605, BOO69_19025, BOO69_20525.
  3-Aminopropiononitrile => gamma-Glutamyl-beta-aminopropiononitrile. 3-Aminopropiononitrile + L-Glutamate <=> gamma-Glutamyl-beta-aminopropiononitrile + H2O (R03971, EC 2.3.2.2). Catalysed by gamma-glutamyltranspeptidase / glutathione hydrolase: BOO69_14050, BOO69_16605, BOO69_19025, BOO69_20525.
  Glycine <=> L-Serine. 5,10-Methylenetetrahydrofolate + Glycine + H2O <=> Tetrahydrofolate + L-Serine (R00945, EC 2.1.2.1). Catalysed by glycine hydroxymethyltransferase: glyA (BOO69_04200), BOO69_12800.

Name of this pathway: Cyanoamino acid metabolism - Sulfitobacter alexandrii
KEGG pathway suam00460
Class: Metabolism > Metabolism of other amino acids
